Organism: Glycine max
Source: MapMan bin assignment (MapMan store resource 533)

Genes assigned to this bin (2):
- LOC100777531 (sorting nexin 1)
- LOC100804649 (sorting nexin-1-like)

MapMan bin: Vesicle trafficking > retrograde trafficking > Retromer-mediated protein recycling > SNX regulatory complex > component SNX1
Identifier: 22.2.4.2.1
Parent bin: Vesicle trafficking > retrograde trafficking > Retromer-mediated protein recycling > SNX regulatory complex
